Teichoic acid biosynthesis - Bacillus aerius
KEGG pathway baei00552
Organism: Bacillus aerius (Prokaryotes > Bacteria > Bacilli > Bacillus)
The steps and any description are KEGG's general ones. This genome's genes are matched to them by orthology.
Class: Metabolism > Glycan biosynthesis and metabolism

Reactions
- di-trans,poly-cis-Undecaprenyl diphosphate => di-trans,poly-cis-Undecaprenyl phosphate. di-trans,poly-cis-Undecaprenyl diphosphate + H2O <=> di-trans,poly-cis-Undecaprenyl phosphate + Orthophosphate (R05627, EC 3.6.1.27). Catalysed by undecaprenyl-diphosphatase: RE735_04960; undecaprenyl-diphosphatase: RE735_02715.
- UDP-N-acetyl-D-glucosamine + di-trans,poly-cis-Undecaprenyl phosphate => beta-GlcNAc-P-undecaprenol. UDP-N-acetyl-D-glucosamine + di-trans,poly-cis-Undecaprenyl phosphate <=> UDP + beta-GlcNAc-P-undecaprenol (R12808). Catalysed by lipoteichoic acid polyisoprenyl-phosphate beta-N-acetylglucosaminyltransferase: RE735_15280.
- beta-GlcNAc-P-undecaprenol + Polyglycerolphosphate lipoteichoic acid => (DAG)1 (Glc)2 (GlcNAc)1 (Gro)2 (*)1 (P)2. n beta-GlcNAc-P-undecaprenol + Polyglycerolphosphate lipoteichoic acid <=> n di-trans,poly-cis-Undecaprenyl phosphate + G13185 (R12811). Catalysed by lipoteichoic acid glycosylation protein: RE735_15275.
- D-Alanine + (DAG)1 (Glc)2 (GlcNAc)1 (Gro)2 (*)1 (P)2 => (Ala)1 (DAG)1 (Glc)2 (GlcNAc)1 (Gro)2 (*)1 (P)2. ATP + D-Alanine + G13185 <=> AMP + Diphosphate + G13186 (R12812, EC 6.1.1.13). Catalysed by D-alanine--poly(phosphoribitol) ligase subunit 1: dltA (RE735_07095); membrane protein involved in D-alanine export: dltB (RE735_07100); D-alanine transfer protein: dltD (RE735_07110); D-alanine--poly(phosphoribitol) ligase subunit 2: dltC (RE735_07105).
- D-Alanine + (DAG)1 (Gal)2 (Glc)1 (Gro)2 (*)1 (P)2 => (Ala)1 (DAG)1 (Gal)2 (Glc)1 (Gro)2 (*)1 (P)2. ATP + D-Alanine + G13192 <=> AMP + Diphosphate + G13193 (R12904, EC 6.1.1.13). Catalysed by D-alanine--poly(phosphoribitol) ligase subunit 1: dltA; membrane protein involved in D-alanine export: dltB; D-alanine transfer protein: dltD; D-alanine--poly(phosphoribitol) ligase subunit 2: dltC.
- UDP-N-acetyl-D-glucosamine + di-trans,poly-cis-Undecaprenyl phosphate => N-Acetyl-alpha-D-glucosaminyl-diphospho-ditrans,octacis-undecaprenol. UDP-N-acetyl-D-glucosamine + di-trans,poly-cis-Undecaprenyl phosphate <=> N-Acetyl-alpha-D-glucosaminyl-diphospho-ditrans,octacis-undecaprenol + UMP (R12859, EC 2.7.8.33). Catalysed by UDP-GlcNAc:undecaprenyl-phosphate/decaprenyl-phosphate GlcNAc-1-phosphate transferase: RE735_03115.
- N-Acetyl-alpha-D-glucosaminyl-diphospho-ditrans,octacis-undecaprenol + UDP-N-acetyl-D-mannosamine => N-Acetyl-beta-D-mannosaminyl-(1->4)-N-acetyl-alpha-D-glucosaminyl-diphospho-ditrans,octacis-undecaprenol. UDP-N-acetyl-D-mannosamine + N-Acetyl-alpha-D-glucosaminyl-diphospho-ditrans,octacis-undecaprenol <=> N-Acetyl-beta-D-mannosaminyl-(1->4)-N-acetyl-alpha-D-glucosaminyl-diphospho-ditrans,octacis-undecaprenol + UDP (R06129, EC 2.4.1.187). Catalysed by N-acetylglucosaminyldiphosphoundecaprenol N-acetyl-beta-D-mannosaminyltransferase: RE735_02995.
- N-Acetyl-beta-D-mannosaminyl-(1->4)-N-acetyl-alpha-D-glucosaminyl-diphospho-ditrans,octacis-undecaprenol + CDP-glycerol => 4-O-[(2R)-1-Glycerophospho]-N-acetyl-beta-D-mannosaminyl-(1->4)-N-acetyl-alpha-D-glucosaminyl-diphospho-ditrans,octacis-undecaprenol. CDP-glycerol + N-Acetyl-beta-D-mannosaminyl-(1->4)-N-acetyl-alpha-D-glucosaminyl-diphospho-ditrans,octacis-undecaprenol <=> CMP + 4-O-[(2R)-1-Glycerophospho]-N-acetyl-beta-D-mannosaminyl-(1->4)-N-acetyl-alpha-D-glucosaminyl-diphospho-ditrans,octacis-undecaprenol (R12860, EC 2.7.8.44). Catalysed by teichoic acid glycerol-phosphate primase: RE735_02990.
- CDP-glycerol + 4-O-[(2R)-1-Glycerophospho]-N-acetyl-beta-D-mannosaminyl-(1->4)-N-acetyl-alpha-D-glucosaminyl-diphospho-ditrans,octacis-undecaprenol => PolyGroP-WTA. n CDP-glycerol + 4-O-[(2R)-1-Glycerophospho]-N-acetyl-beta-D-mannosaminyl-(1->4)-N-acetyl-alpha-D-glucosaminyl-diphospho-ditrans,octacis-undecaprenol <=> n CMP + PolyGroP-WTA (R12861, EC 2.7.8.12). Catalysed by CDP-glycerol glycerophosphotransferase: RE735_03010.
- PolyGroP-WTA + UDP-D-glucose => alpha-Glycosylated WTA. n UDP-D-glucose + PolyGroP-WTA <=> n UDP + alpha-Glycosylated WTA (R12862, EC 2.4.1.52). Catalysed by poly(glycerol-phosphate) alpha-glucosyltransferase: RE735_03005.
- D-Alanine + alpha-Glycosylated WTA => (Ala)1 (Glc)1 (GlcNAc)1 (Gro)2 (ManNAc)1 (*)1 (P)2 (PP-Und)1. ATP + D-Alanine + alpha-Glycosylated WTA <=> AMP + Diphosphate + G13180 (R12863, EC 6.1.1.13). Catalysed by D-alanine--poly(phosphoribitol) ligase subunit 1: dltA; membrane protein involved in D-alanine export: dltB; D-alanine transfer protein: dltD; D-alanine--poly(phosphoribitol) ligase subunit 2: dltC.
- D-Alanine + beta-Glycosylated WTA => (Ala)1 (Glc)1 (GlcNAc)1 (Gro)1 (ManNAc)1 (Rib-ol)2 (*)1 (P)3 (PP-Und)1. ATP + D-Alanine + beta-Glycosylated WTA <=> AMP + Diphosphate + G13171 (R12867, EC 6.1.1.13). Catalysed by D-alanine--poly(phosphoribitol) ligase subunit 1: dltA; membrane protein involved in D-alanine export: dltB; D-alanine transfer protein: dltD; D-alanine--poly(phosphoribitol) ligase subunit 2: dltC.
- D-Alanine + alpha-O-GlcNAcylated WTA => (Ala)1 (GlcNAc)2 (Gro)2 (ManNAc)1 (Rib-ol)1 (*)1 (P)3 (PP-Und)1. ATP + D-Alanine + alpha-O-GlcNAcylated WTA <=> AMP + Diphosphate + G13175 (R12871, EC 6.1.1.13). Catalysed by D-alanine--poly(phosphoribitol) ligase subunit 1: dltA; membrane protein involved in D-alanine export: dltB; D-alanine transfer protein: dltD; D-alanine--poly(phosphoribitol) ligase subunit 2: dltC.
- D-Alanine + beta-O-GlcNAcylated WTA => (Ala)1 (GlcNAc)2 (Gro)2 (ManNAc)1 (Rib-ol)1 (*)1 (P)3 (PP-Und)1. ATP + D-Alanine + beta-O-GlcNAcylated WTA <=> AMP + Diphosphate + G13177 (R12873, EC 6.1.1.13). Catalysed by D-alanine--poly(phosphoribitol) ligase subunit 1: dltA; membrane protein involved in D-alanine export: dltB; D-alanine transfer protein: dltD; D-alanine--poly(phosphoribitol) ligase subunit 2: dltC.
- D-Alanine + (GlcNAc)2 (Gro)2 (ManNAc)1 (Rib-ol)1 (*)1 (P)3 (PP-Und)1 => (Ala)1 (GlcNAc)2 (Gro)2 (ManNAc)1 (Rib-ol)1 (*)1 (P)3 (PP-Und)1. ATP + D-Alanine + G13178 <=> AMP + Diphosphate + G13179 (R12875, EC 6.1.1.13). Catalysed by D-alanine--poly(phosphoribitol) ligase subunit 1: dltA; membrane protein involved in D-alanine export: dltB; D-alanine transfer protein: dltD; D-alanine--poly(phosphoribitol) ligase subunit 2: dltC.
- UDP-D-glucose + 1,2-Diacyl-sn-glycerol => beta-Glc-DAG. UDP-D-glucose + 1,2-Diacyl-sn-glycerol <=> UDP + beta-Glc-DAG (R12898, EC 2.4.1.315). Catalysed by processive 1,2-diacylglycerol beta-glucosyltransferase: RE735_10075.
- UDP-D-glucose + beta-Glc-DAG => Glc2-DAG. UDP-D-glucose + beta-Glc-DAG <=> UDP + Glc2-DAG (R12899, EC 2.4.1.315). Catalysed by processive 1,2-diacylglycerol beta-glucosyltransferase: RE735_10075.
- Phosphatidylglycerol + Glc2-DAG => GroP-Glc2DAG. Phosphatidylglycerol + Glc2-DAG <=> 1,2-Diacyl-sn-glycerol + GroP-Glc2DAG (R12900, EC 2.7.8.20). Catalysed by lipoteichoic acid synthase: RE735_04015, RE735_08625, RE735_15035, RE735_15610.
- Phosphatidylglycerol + GroP-Glc2DAG => Polyglycerolphosphate lipoteichoic acid. n Phosphatidylglycerol + GroP-Glc2DAG <=> n 1,2-Diacyl-sn-glycerol + Polyglycerolphosphate lipoteichoic acid (R12901). Catalysed by lipoteichoic acid synthase: RE735_04015, RE735_08625, RE735_15035, RE735_15610.
- Phosphatidylglycerol + GroP-Gal-Glc-DAG => Polyglycerolphosphate lipoteichoic acid. n Phosphatidylglycerol + GroP-Gal-Glc-DAG <=> n 1,2-Diacyl-sn-glycerol + Polyglycerolphosphate lipoteichoic acid (R12813). Catalysed by lipoteichoic acid synthase: RE735_04015, RE735_08625, RE735_15035, RE735_15610.

Other genes on the map
- RE735_02915: LCP family protein [K01005; EC 2.7.8.-]
- RE735_03040: LytR family transcriptional regulator [K01005; EC 2.7.8.-]
- RE735_03120: LCP family protein [K01005; EC 2.7.8.-]
